L-tryptophan degradation via kynurenine pathway in Nocardioides psychrotolerans

Class: Amino-acid degradation. Proteins placed by automatic annotation (unreviewed entries).

Sub-pathway: L-kynurenine from L-tryptophan
Step 1 of 2: tryptophan 2,3-dioxygenase (EC 1.13.11.11). Genes: kynA (SAMN05216561_1032, A0A1I3DMZ5)
  L-tryptophan + O2 = N-formyl-L-kynurenine [RHEA:24536]
